NAD(+) biosynthesis in Janthinobacterium violaceinigrum

Class: Cofactor biosynthesis. Proteins placed by automatic annotation (unreviewed entries).

Sub-pathway: iminoaspartate from L-aspartate (oxidase route)
Step 1 of 1: L-aspartate oxidase (EC 1.4.3.16). Genes: nadB (GCN75_13200, A0A6I1I0D0)
  L-aspartate + O2 = iminosuccinate + H2O2 [RHEA:25876]

Sub-pathway: nicotinate D-ribonucleotide from nicotinate
Step 1 of 1: nicotinate phosphoribosyltransferase (EC 6.3.4.21). Genes: pncB (GCN75_24950, A0A6I1HTT7)
  5-phospho-alpha-D-ribose 1-diphosphate + nicotinate + ATP + H2O = nicotinate beta-D-ribonucleotide + ADP + phosphate + diphosphate [RHEA:36163]

Sub-pathway: deamido-NAD(+) from nicotinate D-ribonucleotide
Step 1 of 1: nicotinate-nucleotide adenylyltransferase (EC 2.7.7.18). Genes: nadD (GCN75_04735, A0A6I1I4Y9)
  nicotinate beta-D-ribonucleotide + ATP + H(+) = deamido-NAD(+) + diphosphate [RHEA:22860]

Sub-pathway: NAD(+) from deamido-NAD(+) (L-Gln route)
Step 1 of 1: NAD(+) synthase (glutamine-hydrolyzing) (EC 6.3.5.1). Genes: nadE (GCN75_22405, A0A6I1I594), nadE (GCN75_10835, A0A6I1I8H9)
  deamido-NAD(+) + L-glutamine + ATP + H2O = L-glutamate + AMP + diphosphate + NAD(+) + H(+) [RHEA:24384]

Sub-pathway: quinolinate from L-kynurenine
Step 2 of 3: kynureninase (EC 3.7.1.3). Genes: kynU (GCN75_11255, A0A6I1IL14)
  3-hydroxy-L-kynurenine + H2O = 3-hydroxyanthranilate + L-alanine + H(+) [RHEA:25143]
  L-kynurenine + H2O = anthranilate + L-alanine + H(+) [RHEA:16813]

Sub-pathway: quinolinate from iminoaspartate
Step 1 of 1: quinolinate synthase (EC 2.5.1.72). Genes: nadA (GCN75_00395, A0A6I1IHB9)
  iminosuccinate + dihydroxyacetone phosphate = quinolinate + phosphate + 2 H2O + H(+) [RHEA:25888]

Not placed at a step:
Other members. Genes: GCN75_00400 (A0A6I1IAM2)
